Organism: Rattus norvegicus (translated from human by orthology)
Evidence: text mining, prediction, high-throughput screens or automatic expansion of pathway diagrams; not curated as such by hand

Text-mined or predicted regulation:
Pbk acts on [this gene product] [REACH; PMID 35115926]
Prkca acts on [this gene product] [REACH; PMID 27203386]
Grhl3 induces transcription of [this gene product] [ExTRI; PMID 10949939, 12714599, 12769861, 17379597, 18524818, 21315774]
Id1 (DNA-binding protein inhibitor ID-1) represses transcription of [this gene product] [ExTRI, GEREDB; PMID 16007183, 17202424, 17639499, 23555842]
Myc (Myc proto-oncogene protein) induces transcription of [this gene product] [ExTRI, GEREDB; PMID 10523846, 19176757, 23364919, 9632747]
A0A8J8XG14 represses transcription of [this gene product] [ExTRI, GEREDB; PMID 16887905, 18974268, 20375073]
Hnf4a induces transcription of [this gene product] [ARACNe-GTEx, ExTRI, GEREDB, PAZAR, DoRothEA confidence D; PMID 18305002, 9153225, 9472044]
Sp1 (Transcription factor Sp1) induces transcription of [this gene product] [ExTRI, ReMap, DoRothEA confidence D; PMID 16116478, 24130169, 9328434]
Tp53 (Cellular tumor antigen p53) induces transcription of [this gene product] [ExTRI; PMID 15383401, 20332115, 21478913]
A0A0G2K2R3 induces transcription of [this gene product] [ExTRI, GEREDB; PMID 16424022, 23899551]
A6IUK8 induces transcription of [this gene product] [ExTRI; PMID 11309270, 22842668]
D4A1T1 induces transcription of [this gene product] [ExTRI; PMID 20714342, 23671646]
Dnmt3a (DNA (cytosine-5)-methyltransferase 3A) represses transcription of [this gene product] [ExTRI, GEREDB; PMID 16887905, 18974268]
Egr1 induces transcription of [this gene product] [ExTRI, PAZAR, DoRothEA confidence D; PMID 21297666, 21375733]
Grhl2 induces transcription of [this gene product] [ARACNe-GTEx, ExTRI, ReMap, DoRothEA confidence C; PMID 20978075, 21377456]
Runx1 induces transcription of [this gene product] [ExTRI; PMID 16116478, 23189137]
Spi1 induces transcription of [this gene product] [ENCODE-distal, ExTRI, PAZAR, DoRothEA confidence D; PMID 19423615, 22472882]
Tbx2 represses transcription of [this gene product] [ExTRI, GEREDB; PMID 18829543, 20624445]
Tp63 (Tumor protein 63) induces transcription of [this gene product] [ExTRI; PMID 22777354, 23837456]
A0A8I5ZMQ8 induces transcription of [this gene product] [ExTRI, PAZAR, DoRothEA confidence D; PMID 22201124]
A0A8I5ZRK0 induces transcription of [this gene product] [ExTRI; PMID 24293545]
A6HB98 induces transcription of [this gene product] [GEREDB; PMID 19648964]
A6HDI0 induces transcription of [this gene product] [ExTRI; PMID 9153225]
A6HE26 induces transcription of [this gene product] [ExTRI; PMID 15448698]
A6HI87 induces transcription of [this gene product] [ExTRI; PMID 12769861]
A6HID9 induces transcription of [this gene product] [ExTRI; PMID 25025961]
A6HQV2 induces transcription of [this gene product] [GEREDB; PMID 19028702]
A6HTZ6 induces transcription of [this gene product] [ExTRI; PMID 18701475]
A6IXY6 induces transcription of [this gene product] [GEREDB, ReMap, DoRothEA confidence D; PMID 19443654]
A6JIQ4 induces transcription of [this gene product] [GEREDB; PMID 19082443]
A6JMJ5 induces transcription of [this gene product] [ExTRI; PMID 22974583]
A6KF20 represses transcription of [this gene product] [GEREDB; PMID 20876657]
Arid1a induces transcription of [this gene product] [ExTRI; PMID 24293408]
Bhlha15 (Class A basic helix-loop-helix protein 15) induces transcription of [this gene product] [GEREDB; PMID 17690559]
Dmap1 induces transcription of [this gene product] [ExTRI; PMID 21846773]
Foxc2 (Forkhead box protein C2) induces transcription of [this gene product] [ExTRI; PMID 25025961]
Gata6 (Transcription factor GATA-6) induces transcription of [this gene product] [GEREDB, ReMap, DoRothEA confidence D; PMID 19597127]
Hnf1b (Hepatocyte nuclear factor 1-beta) induces transcription of [this gene product] [ExTRI; PMID 9153225]
Hoxd9 (Homeobox protein Hox-D9) induces transcription of [this gene product] [ExTRI, RegNetwork, TRED, DoRothEA confidence D; PMID 7914699]
Hr induces transcription of [this gene product] [ExTRI; PMID 17997862]
Htatip2 induces transcription of [this gene product] [ExTRI; PMID 19423615]
Id2 (DNA-binding protein inhibitor ID-2) represses transcription of [this gene product] [ExTRI, GEREDB; PMID 19257909]
Id3 (DNA-binding protein inhibitor ID-3) induces transcription of [this gene product] [ExTRI; PMID 19267405]
Klf2 (Krueppel-like factor 2) induces transcription of [this gene product] [ExTRI; PMID 23890107]
Lhx2 induces transcription of [this gene product] [ExTRI; PMID 20714342]
Mbd1 induces transcription of [this gene product] [ExTRI; PMID 23331011]
Mbd2 induces transcription of [this gene product] [ExTRI; PMID 23054398]
Mta3 induces transcription of [this gene product] [ExTRI; PMID 23671646]
Mxd1 induces transcription of [this gene product] [ExTRI; PMID 22024768]
Nfatc1 induces transcription of [this gene product] [ExTRI; PMID 23811942]
Nfatc3 (Nuclear factor of activated T-cells, cytoplasmic 3) induces transcription of [this gene product] [ExTRI; PMID 23929433]
Pou4f2 (POU domain, class 4, transcription factor 2) induces transcription of [this gene product] [ExTRI; PMID 16152597]
Sall3 induces transcription of [this gene product] [ExTRI; PMID 22522110]
Satb1 induces transcription of [this gene product] [ExTRI; PMID 22998183]
Tfe3 induces transcription of [this gene product] [ExTRI, GEREDB; PMID 15994295]
Tfeb induces transcription of [this gene product] [ExTRI, GEREDB; PMID 15994295]
Transcription factors without a cited paper, each regulates transcription of [this gene product]: A0A0G2K7Q3, A0A8I5ZMT2, Adnp, Atf2, Atf7, Crem, Gata1, Hhex, Irf1, Klf1, Mafb, Mef2a, Mef2c, Ncoa2, Nfe2, Nfkb2, Pax5, Pax8, Prdm1, Rbpj, Rxra, Smad1 [ReMap, DoRothEA confidence D]; Ep300 [ENCODE-distal]; Erg [IntAct, DoRothEA confidence D]; Foxa1 [ARACNe-GTEx, ENCODE-distal, PAZAR, DoRothEA confidence D]; Prdm14 [PAZAR, DoRothEA confidence D]; Tfap2c [ARACNe-GTEx, PAZAR, DoRothEA confidence D]
Phosphorylation at Ser37 by Plk1 [REACH; PMID 33310066]
Phosphorylation at Tyr757 by Src [NCI-PID, REACH, RLIMS-P; PMID 11836526, 15601859, 20371349, 26549256]
Phosphorylation at Ser842 by Pbk [REACH; PMID 35115926]
Phosphorylation at Ser854 by Gsk3b [REACH; PMID 24063632]

Target: Cdh1
Identifier: Q9R0T4
Protein name: Cadherin-1